Organism: Tissierella praeacuta DSM 18095. Proteins placed by automatic annotation (unreviewed entries).

Member: D-alanine--D-alanine ligase (EC 6.3.2.4). Genes: ddl (SAMN02745784_00764, A0A1M4TNF4)
  2 D-alanine + ATP = D-alanyl-D-alanine + ADP + phosphate + H(+) [RHEA:11224]
Member: UDP-N-acetylmuramate dehydrogenase (EC 1.3.1.98). Genes: murB (SAMN02745784_01286, A0A1M4V0F3)
  UDP-N-acetyl-alpha-D-muramate + NADP(+) = UDP-N-acetyl-3-O-(1-carboxyvinyl)-alpha-D-glucosamine + NADPH + H(+) [RHEA:12248]
Member: glutamate racemase (EC 5.1.1.3). Genes: murI (SAMN02745784_03063, A0A1M4ZI83)
  L-glutamate = D-glutamate [RHEA:12813]
Member: UDP-N-acetylmuramoyl-L-alanine--D-glutamate ligase (EC 6.3.2.9). Genes: murD (SAMN02745784_00504, A0A1M4SUJ9)
  UDP-N-acetyl-alpha-D-muramoyl-L-alanine + D-glutamate + ATP = UDP-N-acetyl-alpha-D-muramoyl-L-alanyl-D-glutamate + ADP + phosphate + H(+) [RHEA:16429]
Member: UDP-N-acetylglucosamine 1-carboxyvinyltransferase (EC 2.5.1.7). Genes: murA (SAMN02745784_00501, A0A1M4SUJ2), murA (SAMN02745784_01844, A0A1M4WGU2)
  phosphoenolpyruvate + UDP-N-acetyl-alpha-D-glucosamine = UDP-N-acetyl-3-O-(1-carboxyvinyl)-alpha-D-glucosamine + phosphate [RHEA:18681]
Member: UDP-N-acetylmuramate--L-alanine ligase (EC 6.3.2.8). Genes: murC (SAMN02745784_01175, A0A1M4UMW2)
  UDP-N-acetyl-alpha-D-muramate + L-alanine + ATP = UDP-N-acetyl-alpha-D-muramoyl-L-alanine + ADP + phosphate + H(+) [RHEA:23372]
Member: UDP-N-acetylmuramoyl-L-alanyl-D-glutamate--2,6-diaminopimelate ligase (EC 6.3.2.13). Genes: murE (SAMN02745784_00506, A0A1M4SUR4)
  UDP-N-acetyl-alpha-D-muramoyl-L-alanyl-D-glutamate + meso-2,6-diaminopimelate + ATP = UDP-N-acetyl-alpha-D-muramoyl-L-alanyl-gamma-D-glutamyl-meso-2,6-diaminopimelate + ADP + phosphate + H(+) [RHEA:23676]
Member: peptidoglycan glycosyltransferase (EC 2.4.99.28). Genes: rodA (SAMN02745784_01648, A0A1M4W0G8)
  [GlcNAc-(1->4)-Mur2Ac(oyl-L-Ala-gamma-D-Glu-L-Lys-D-Ala-D-Ala)](n)-di-trans,octa-cis-undecaprenyl diphosphate + beta-D-GlcNAc-(1->4)-Mur2Ac(oyl-L-Ala-gamma-D-Glu-L-Lys-D-Ala-D-Ala)-di-trans,octa-cis-undecaprenyl diphosphate = [GlcNAc-(1->4)-Mur2Ac(oyl-L-Ala-gamma-D-Glu-L-Lys-D-Ala-D-Ala)](n+1)-di-trans,octa-cis-undecaprenyl diphosphate + di-trans,octa-cis-undecaprenyl diphosphate + H(+) [RHEA:23708]
Member: UDP-N-acetylmuramoyl-tripeptide--D-alanyl-D-alanine ligase (EC 6.3.2.10). Genes: murF (SAMN02745784_00763, A0A1M4TN37)
  D-alanyl-D-alanine + UDP-N-acetyl-alpha-D-muramoyl-L-alanyl-gamma-D-glutamyl-meso-2,6-diaminopimelate + ATP = UDP-N-acetyl-alpha-D-muramoyl-L-alanyl-gamma-D-glutamyl-meso-2,6-diaminopimeloyl-D-alanyl-D-alanine + ADP + phosphate + H(+) [RHEA:28374]
Member: phospho-N-acetylmuramoyl-pentapeptide-transferase (EC 2.7.8.13). Genes: mraY (SAMN02745784_00505, A0A1M4SVB4)
  UDP-N-acetyl-alpha-D-muramoyl-L-alanyl-gamma-D-glutamyl-meso-2,6-diaminopimeloyl-D-alanyl-D-alanine + di-trans,octa-cis-undecaprenyl phosphate = di-trans,octa-cis-undecaprenyl diphospho-N-acetyl-alpha-D-muramoyl-L-alanyl-D-glutamyl-meso-2,6-diaminopimeloyl-D-alanyl-D-alanine + UMP [RHEA:28386]
Member: undecaprenyldiphospho-muramoylpentapeptide beta-N-acetylglucosaminyltransferase (EC 2.4.1.227). Genes: murG (SAMN02745784_00502, A0A1M4SUG0)
  di-trans,octa-cis-undecaprenyl diphospho-N-acetyl-alpha-D-muramoyl-L-alanyl-D-glutamyl-meso-2,6-diaminopimeloyl-D-alanyl-D-alanine + UDP-N-acetyl-alpha-D-glucosamine = di-trans,octa-cis-undecaprenyl diphospho-[N-acetyl-alpha-D-glucosaminyl-(1->4)]-N-acetyl-alpha-D-muramoyl-L-alanyl-D-glutamyl-meso-2,6-diaminopimeloyl-D-alanyl-D-alanine + UDP + H(+) [RHEA:31227]
Other members. Genes: SAMN02745784_00116 (A0A1M4S736), SAMN02745784_00280 (A0A1M4SEF1), SAMN02745784_00286 (A0A1M4SET4), SAMN02745784_01042 (A0A1M4UEH7), murJ (SAMN02745784_01905, A0A1M4WLB5), SAMN02745784_02479 (A0A1M4Y382), SAMN02745784_02607 (A0A1M4YDR9)

Pathway: peptidoglycan biosynthesis (cell wall biogenesis) in Tissierella praeacuta DSM 18095.
